One subsystem of EMBL GEMs Renibacterium salmoninarum ATCC 33209, a genome-scale metabolic model of Renibacterium salmoninarum ATCC 33209: 5 reactions and 1 gene.
The model file names no subsystems; reactions are grouped by the subsystem or pathway that their identifiers have in BiGG, VMH, KEGG or MetaCyc, so a group may be only a fragment of its pathway.

- H+ + NADH + O2 + 4-Hydroxyphenylacetate => H2O + NAD+ + 3-4-Dihydroxyphenylacetate in the cytosol. 4 hydroxyphenylacetate 3 monooxygenase nadh (EC 1.14.14.9), no gene assigned.
- O2 + 3-4-Dihydroxyphenylacetate => H+ + 2-Hydroxy-5-carboxymethylmuconate-Semialdehyde in the cytosol. 3 4 dihydroxyphenylacetate 2 3 dioxygenase (EC 1.13.11.15), no gene assigned.
- H2O + NAD+ + 2-Hydroxy-5-carboxymethylmuconate-Semialdehyde => 2 H+ + NADH + 5-Carboxymethyl-2-hydroxymuconate in the cytosol. 4 carboxy 2 hydroxymuconate 6 semialdehyde dehydrogenase (EC 1.2.1.60), no gene assigned.
- 5-Carboxymethyl-2-hydroxymuconate => 5-Carboxy-2-oxohept-3-enedioate in the cytosol. 5 carboxymethyl 2 hydroxymuconate delta isomerase (EC 5.3.3.10), no gene assigned.
- H+ + 5-Carboxy-2-oxohept-3-enedioate => CO2 + 2-Hydroxyhepta-2-4-dienedioate in the cytosol. 5 carboxy 2 oxohept 3 enedioate decarboxylation, encoded by WP_012244491.1.

Subsystem: 4 hydroxyphenylacetate catabolism